A KEGG organism pathway
Organism: Lactobacillus apis (Prokaryotes > Bacteria > Bacilli > Lactobacillus)
The steps and any description are KEGG's general ones. This genome's genes are matched to them by orthology.
Only part of this genome's gene assignments is listed here.

[Reactions]
  Riboflavin => FMN. ATP + Riboflavin <=> ADP + FMN (R00549, EC 2.7.1.26). Catalysed by riboflavin kinase / FMN adenylyltransferase: ribF (DKL56_04460).
  FMN => FAD. ATP + FMN <=> Diphosphate + FAD (R00161, EC 2.7.7.2). Catalysed by riboflavin kinase / FMN adenylyltransferase: ribF.
  FMN => Reduced FMN. Reduced FMN + NAD+ <=> FMN + NADH + H+ (R05705, EC 1.5.1.36). Catalysed by flavin reductase (NADH) subunit 1: DKL56_00880; flavin reductase (NADH) subunit 2: DKL56_00885.
  FMN => Reduced FMN. Reduced FMN + NADP+ <=> FMN + NADPH + H+ (R05706, EC 1.5.1.38). Catalysed by FMN reductase (NADPH): DKL56_01300.
  Riboflavin => Reduced riboflavin. Reduced riboflavin + NAD+ <=> Riboflavin + NADH + H+ (R09750, EC 1.5.1.36). Catalysed by flavin reductase (NADH) subunit 1: DKL56_00880; flavin reductase (NADH) subunit 2: DKL56_00885.
  FAD => FADH2. FADH2 + NAD+ <=> FAD + NADH + H+ (R09748, EC 1.5.1.36). Catalysed by flavin reductase (NADH) subunit 1: DKL56_00880; flavin reductase (NADH) subunit 2: DKL56_00885.
  Dimethylallyl diphosphate => Dimethylallyl phosphate. Dimethylallyl diphosphate + H2O <=> Dimethylallyl phosphate + Orthophosphate (R12896, EC 3.6.1.-). Catalysed by ADP-ribose diphosphatase: DKL56_03430.

This pathway is Riboflavin metabolism - Lactobacillus apis.
KEGG pathway lapi00740
Class: Metabolism > Metabolism of cofactors and vitamins
